# Vitamin digestion and absorption - Delphinapterus leucas (beluga whale)
KEGG pathway dle04977
Organism: Delphinapterus leucas (beluga whale) (Eukaryotes > Animals > Mammals > Artiodactyla)
The steps and any description are KEGG's general ones. This genome's genes are matched to them by orthology.
Class: Organismal Systems > Digestive system

## Interactions and regulation (reference wiring, genes placed by orthology)
  Key: -> activation, -| inhibition, => induced expression, =| repressed expression, --- binding, -+- dissociation, ..> indirect effect, -/- lost interaction, ... state change.
  CUBN --- AMN
  Cyanocobalamin/Methylcobalamin/Cobamide coenzyme --- the complex of CBLIF + CUBN
  CBLIF --- Cyanocobalamin/Methylcobalamin/Cobamide coenzyme
  CBLIF -+- Cyanocobalamin/Methylcobalamin/Cobamide coenzyme
  Cyanocobalamin/Methylcobalamin/Cobamide coenzyme --- MMACHC
  TCN2 --- Cyanocobalamin/Methylcobalamin/Cobamide coenzyme
  Retinol --- RBP2

## Genes
  LRAT (111187711): lecithin retinol acyltransferase isoform X1 [K00678; EC 2.3.1.135]
  BTD (111168158): biotinidase [K01435; EC 3.5.1.12]
  ABCC1 (111163524): multidrug resistance-associated protein 1 [K05665; EC 7.6.2.3]
  ABCD4 (111176259): ATP-binding cassette sub-family D member 4 isoform X1 [K05678; EC 7.6.2.8]
  APOA1 (111166884): apolipoprotein A-I [K08757]
  APOA4 (111166933): apolipoprotein A-IV isoform X1 [K08760]
  SCARB1 (111187005): scavenger receptor class B member 1 isoform X1 [K13885]
  PNLIP (111172609): pancreatic triacylglycerol lipase [K14073; EC 3.1.1.3]
  SLC5A6 (111174965): sodium-dependent multivitamin transporter isoform X1 [K14386]
  APOB (111175030): apolipoprotein B-100 [K14462]
  FOLH1 (111170975): glutamate carboxypeptidase 2 isoform X1 [K14592; EC 3.4.17.21]
  SLC19A1 (111186453): reduced folate transporter isoform X1 [K14609]
  SLC19A2 (111167321): thiamine transporter 1 isoform X1 [K14610]
  SLC19A3 (111171898): thiamine transporter 2 [K14610]
  SLC23A1 (111182509): solute carrier family 23 member 1 isoform X1 [K14611]
  111182731: solute carrier family 23 member 1-like [K14611]
  SLC46A1 (111185669): proton-coupled folate transporter [K14613]
  CBLIF (111183912): gastric intrinsic factor [K14615]
  CUBN (111178103): cubilin isoform X1 [K14616]
  LMBRD1 (111183269): probable lysosomal cobalamin transporter isoform X1 [K14617]
  MMACHC (111175748): methylmalonic aciduria and homocystinuria type C protein isoform X1 [K14618; EC 1.16.1.6, 2.5.1.151]
  TCN2 (111162676): transcobalamin-2 [K14619]
  SLC52A3 (111184436): solute carrier family 52, riboflavin transporter, member 3 [K14620]
  PLB1 (111174927): phospholipase B1, membrane-associated isoform X1 [K14621; EC 3.1.1.4, 3.1.1.5]
  RBP2 (111179240): retinol binding protein 2 [K14622]
  AMN (111176048): protein amnionless isoform X1 [K18259]
